Organism: Kaistella treverensis. Proteins placed by automatic annotation (unreviewed entries).

Sub-pathway: L-serine from 3-phospho-D-glycerate
Step 2 of 3: phosphoserine transaminase (EC 2.6.1.52). Genes: serC (SAMN05421638_0234, A0A1I3JKV0)
  O-phospho-L-serine + 2-oxoglutarate = 3-phosphooxypyruvate + L-glutamate [RHEA:14329]
  4-(phosphooxy)-L-threonine + 2-oxoglutarate = (R)-3-hydroxy-2-oxo-4-phosphooxybutanoate + L-glutamate [RHEA:16573]

Pathway: L-serine biosynthesis (amino-acid biosynthesis) in Kaistella treverensis.
